One carbon pool by folate in unclassified Ruminococcaceae (metagenomic species pangenome msp_0462)
Subsystem of Gut microbiome atlas model msp_0462, a genome-scale metabolic model of unclassified Ruminococcaceae (metagenomic species pangenome msp_0462). It holds 17 reactions.
The model file names no subsystems; reactions are grouped by the subsystem or pathway that their identifiers have in BiGG, VMH, KEGG or MetaCyc, so a group may be only a fragment of its pathway.

reaction | equation | compartment | EC | gene rule | PMID
rxn00684: 5,6,7,8-Tetrahydrofolate:NAD+ oxidoreductase | NADH + H+ + Dihydrofolate → NAD + Tetrahydrofolate | cytosol | 1.5.1.3 | - | -
rxn00690: Formate:tetrahydrofolate ligase (ADP-forming) | ATP + Formate + Tetrahydrofolate → ADP + Phosphate + 10-Formyltetrahydrofolate | cytosol | 3.5.4.9, 6.3.4.3 | - | -
rxn01211: 5,10-Methenyltetrahydrofolate 5-hydrolase(decyclizing) | H2O + 5-10-Methenyltetrahydrofolate ⇌ H+ + 10-Formyltetrahydrofolate | cytosol | 3.5.4.9, 6.3.4.3 | - | -
rxn06538: 10-Formyltetrahydrofolate:L-methionyl-tRNA N-formyltransferase | 10-Formyltetrahydrofolate + L-Methionyl-tRNA → H+ + Tetrahydrofolate + N-Formylmethionyl-tRNA | cytosol | 2.1.2.9 | - | -
rxn12649: dihydrofolate reductase | 2 NADP + Tetrahydrofolate → 2 NADPH + 2 H+ + Folate | cytosol | 1.5.1.3 | - | -
rxn14120: 5,6,7,8-Tetrahydrofolate:NAD+ oxidoreductase | 2 NAD + Tetrahydrofolate ⇌ 2 NADH + 2 H+ + Folate | cytosol | 1.5.1.3 | - | -
rxn00686: 5,6,7,8-Tetrahydrofolate:NADP+ oxidoreductase | NADPH + H+ + Dihydrofolate → NADP + Tetrahydrofolate | cytosol | 1.5.1.3 | - | -
rxn00907: 5,10-methylenetetrahydrofolate:NADP+ oxidoreductase | NADP + 5-10-Methylenetetrahydrofolate ⇌ NADPH + 5-10-Methenyltetrahydrofolate | cytosol | 1.5.1.5 | - | -
rxn01652: S-Aminomethyldihydrolipoylprotein:(6S)-tetrahydrofolate | H2O + 5-10-Methenyltetrahydrofolate ⇌ H+ + 5-Formyltetrahydrofolate | cytosol | 2.1.2.10 | - | -
rxn01653: 5-Formyltetrahydrofolate cyclo-ligase (ADP-forming) | ATP + 5-Formyltetrahydrofolate → ADP + Phosphate + 5-10-Methenyltetrahydrofolate | cytosol | 6.3.3.2 | - | -
rxn03005 | H2O + 5-10-Methenyltetrahydrofolate + GAR → 2 H+ + Tetrahydrofolate + N-Formyl-GAR | cytosol | 2.1.2.2 | - | -
rxn02283: 5-Formyltetrahydrofolate:L-glutamate N-formiminotransferase | L-Glutamate + 5-Formyltetrahydrofolate → H+ + Tetrahydrofolate + N-Formyl-L-glutamate | cytosol | 2.1.2.5 | - | -
rxn00910: 5-methyltetrahydrofolate:NADP+ oxidoreductase | NADPH + H+ + 5-10-Methylenetetrahydrofolate → NADP + 5-Methyltetrahydrofolate | cytosol | 1.5.1.20, 1.7.99.5 | - | -
rxn01601: Dihydrofolate:NAD+ oxidoreductase | NAD + Dihydrofolate → NADH + H+ + Folate | cytosol | 1.5.1.3 | - | -
rxn01602: Dihydrofolate:NADP+ oxidoreductase | NADP + Dihydrofolate → NADPH + H+ + Folate | cytosol | 1.5.1.3 | - | -
rxn01654: 5-Formiminotetrahydrofolate ammonia-lyase (cyclizing) | 2 H+ + 5-Formiminotetrahydrofolate → NH3 + 5-10-Methenyltetrahydrofolate | cytosol | 4.3.1.4 | - | -
rxn04954: 5-methyltetrahydrofolate:NAD+ oxidoreductase | NADH + H+ + 5-10-Methylenetetrahydrofolate → NAD + 5-Methyltetrahydrofolate | cytosol | 1.5.1.20 | - | -